Chlorophyll biosynthesis in Komagataella phaffii GS115

Class: Porphyrin-containing compound metabolism. Proteins placed by automatic annotation (unreviewed entries).

Other members. Genes: PAS_chr2-2_0333 (C4R249)
